Pathway: Fructose and mannose metabolism - Anabaena cylindrica
KEGG pathway acy00051
Organism: Anabaena cylindrica (Prokaryotes > Bacteria > Cyanobacteriota > Anabaena)
Genes are placed on KEGG's reference pathway by orthology. The organism may not use every step.
Class: Metabolism > Carbohydrate metabolism

## GDP-Man biosynthesis, Fru-6P => GDP-Man (module M01000, complete in this genome)
Step 1: D-Fructose 6-phosphate <=> D-Mannose 6-phosphate. D-Mannose 6-phosphate <=> D-Fructose 6-phosphate (R00772, EC 5.3.1.8). Catalysed by mannose-6-phosphate isomerase: Anacy_2492, Anacy_4868.
Step 2: D-Mannose 6-phosphate <=> D-Mannose 1-phosphate (R01818, EC 5.4.2.8). Catalysed by mannose-1-phosphate guanylyltransferase / phosphomannomutase: Anacy_0322.
Step 3: D-Mannose 1-phosphate => GDP-mannose. GTP + D-Mannose 1-phosphate <=> Diphosphate + GDP-mannose (R00885, EC 2.7.7.13). Catalysed by mannose-1-phosphate guanylyltransferase: Anacy_2958; mannose-1-phosphate guanylyltransferase: Anacy_2383; mannose-1-phosphate guanylyltransferase / phosphomannomutase: Anacy_0322.

## GDP-L-Fuc biosynthesis, GDP-Man => GDP-L-Fuc (module M01016, complete in this genome)
Step 1: GDP-mannose => GDP-4-dehydro-6-deoxy-D-mannose. GDP-mannose <=> GDP-4-dehydro-6-deoxy-D-mannose + H2O (R00888, EC 4.2.1.47). Catalysed by GDPmannose 4,6-dehydratase: Anacy_1605, Anacy_4761.
Step 2: GDP-4-dehydro-6-deoxy-D-mannose => GDP-L-fucose. GDP-L-fucose + NADP+ <=> GDP-4-dehydro-6-deoxy-D-mannose + NADPH + H+ (R05692, EC 1.1.1.271). Catalysed by GDP-L-fucose synthase: Anacy_1604.

## Further reactions
  D-Fructose => D-Fructose 6-phosphate. ATP + D-Fructose <=> ADP + D-Fructose 6-phosphate (R00760, EC 2.7.1.4). Catalysed by fructokinase: Anacy_0840.
  D-Fructose 1,6-bisphosphate => D-Fructose 6-phosphate. D-Fructose 1,6-bisphosphate + H2O <=> D-Fructose 6-phosphate + Orthophosphate (R00762, EC 3.1.3.11). Catalysed by fructose-1,6-bisphosphatase I: Anacy_1022; fructose-1,6-bisphosphatase II / sedoheptulose-1,7-bisphosphatase: Anacy_2453.
  D-Fructose 1,6-bisphosphate <=> D-Glyceraldehyde 3-phosphate. D-Fructose 1,6-bisphosphate <=> Glycerone phosphate + D-Glyceraldehyde 3-phosphate (R01068, EC 4.1.2.13). Catalysed by fructose-bisphosphate aldolase, class II: Anacy_5396; fructose-bisphosphate aldolase, class I: Anacy_3596.
  D-Glyceraldehyde 3-phosphate <=> Glycerone phosphate (R01015, EC 5.3.1.1). Catalysed by triosephosphate isomerase (TIM): Anacy_2553.
  D-Fructose 1-phosphate <=> Glycerone phosphate + D-Glyceraldehyde (R02568, EC 4.1.2.13). Catalysed by fructose-bisphosphate aldolase, class II: Anacy_5396; fructose-bisphosphate aldolase, class I: Anacy_3596.
  D-Sorbitol <=> D-Fructose. D-Sorbitol + NAD+ <=> D-Fructose + NADH + H+ (R00875, EC 1.1.1.14). Catalysed by L-iditol 2-dehydrogenase: Anacy_0250, Anacy_2584.

## Modules complete in this genome
  GDP-L-Fuc biosynthesis, GDP-Man => GDP-L-Fuc (M01016)
  GDP-Man biosynthesis, Fru-6P => GDP-Man (M01000)
